Lactobacillus kefiranofaciens subsp. kefiranofaciens LKK75

Carbohydrate-active enzymes of this genome, by CAZy family (locus or protein name [GenBank protein]).
Taxonomy ID: 190905
Lineage: cellular organisms; Bacteria; Bacillati; Bacillota; Bacilli; Lactobacillales; Lactobacillaceae; Lactobacillus; Lactobacillus kefiranofaciens
Glycoside Hydrolases (GH) in 23 proteins; GlycosylTransferases (GT) in 27 proteins; Carbohydrate Esterases (CE) in 1 proteins; Carbohydrate-Binding Modules (CBM) in 5 proteins

GH1 (1): LKK75_06185 [QFQ67999.1]
GH2 (1): LKK75_03610 [QFQ67586.1]
GH3 (1): LKK75_06780 [QFQ68104.1]
GH13 (1): LKK75_10580 [QFQ68738.1]
GH25 (4): LKK75_04045 [QFQ67646.1]; LKK75_07545 [QFQ68241.1]; LKK75_04915 [QFQ67803.1]; LKK75_10840 [QFQ68784.1]
GH31 (2): LKK75_00735 [QFQ67125.1]; LKK75_10305 [QFQ68693.1]
GH32 (2): LKK75_09235 [QFQ68524.1]; LKK75_02355 [QFQ67400.1]
GH36 (2): LKK75_03660 [QFQ67595.1]; LKK75_03055 [QFQ67494.1]
GH42 (1): LKK75_03625 [QFQ67589.1]
GH65 (1): LKK75_10570 [QFQ68737.1]
GH73 (2): LKK75_01315 [QFQ67209.1]; LKK75_09135 [QFQ68512.1]
GH170 (3): LKK75_10725 [QFQ68763.1]; LKK75_09375 [QFQ68543.1]; LKK75_04510 [QFQ67729.1]
GT1 (2): LKK75_10020 (fragment) [QFQ68646.1]; LKK75_10015 (fragment) [QFQ68645.1]
GT2 (5): LKK75_09985 [QFQ68639.1]; LKK75_00630 [QFQ67105.1]; LKK75_10010 [QFQ68644.1]; LKK75_06630 [QFQ68079.1]; LKK75_00965 [QFQ67161.1]
GT4 (6): LKK75_02780 [QFQ67449.1]; LKK75_08215 [QFQ68358.1]; LKK75_00930 (fragment) [QFQ67158.1]; LKK75_02775 [QFQ67448.1]; LKK75_09970 [QFQ68636.1]; LKK75_09180 [QFQ68518.1]
GT5 (1): LKK75_07210 (GlgA) [QFQ68178.1]
GT8 (3): LKK75_00410 [QFQ67065.1]; LKK75_00405 [QFQ67064.1]; LKK75_00415 [QFQ67066.1]
GT26 (1): LKK75_09185 [QFQ68519.1]
GT28 (1): LKK75_06540 (MurG) [QFQ68062.1]
GT32 (1): LKK75_09150 [QFQ68514.1]
GT35 (1): LKK75_07205 [QFQ68177.1]
GT51 (3): LKK75_08050 [QFQ68327.1]; LKK75_04820 [QFQ67786.1]; LKK75_03205 [QFQ67513.1]
GT119 (2): LKK75_06420 [QFQ68039.1]; LKK75_06795 [QFQ68107.1]
GT125 (1): LKK75_09995 [QFQ68641.1]
CE9 (1): LKK75_00740 (NagA) [QFQ67126.1]
CBM34+GH13 (1): LKK75_07200 [QFQ68176.1]
CBM48+GH13 (1): LKK75_07225 (GlgB) [QFQ68181.1]
CBM50 (2): LKK75_05825 [QFQ67938.1]; LKK75_08055 [QFQ68328.1]
CBM50+CBM50 (1): LKK75_08755 [QFQ68453.1]